3-deoxy-D-manno-octulosonate biosynthesis in Tranquillimonas rosea

Class: Carbohydrate biosynthesis. Proteins placed by automatic annotation (unreviewed entries).

Sub-pathway: 3-deoxy-D-manno-octulosonate from D-ribulose 5-phosphate
Step 2 of 3: 3-deoxy-8-phosphooctulonate synthase (EC 2.5.1.55). Genes: kdsA (SAMN04490244_104162, A0A1H9TGL7)
  D-arabinose 5-phosphate + phosphoenolpyruvate + H2O = 3-deoxy-alpha-D-manno-2-octulosonate-8-phosphate + phosphate [RHEA:14053]
